Sulfur relay system - Thermoproteus uzoniensis
KEGG pathway tuz04122
Organism: Thermoproteus uzoniensis (Prokaryotes > Archaea > Thermoproteota > Thermoproteus)
Genes are placed on KEGG's reference pathway by orthology. The organism may not use every step.
Class: Genetic Information Processing > Folding, sorting and degradation

## Interactions and regulation (reference wiring, genes placed by orthology)
Key: -> activation, -| inhibition, => induced expression, =| repressed expression, --- binding, -+- dissociation, ..> indirect effect, -/- lost interaction, ... state change.
TUZN_0318 [moaD] group (TUZN_0318 [moaD], TUZN_1736 [moaD], TUZN_1734 [moaD], TUZN_0598 [moaX]) --- TUZN_1394 [moeB]
TUZN_0318 [moaD] group -> TUZN_0598 [moaX]

## Genes
TUZN_1033: thiosulfate sulfurtransferase [K01011; EC 2.8.1.1, 2.8.1.2]
TUZN_0283: SirA family protein [K04085; EC 2.8.1.-]
TUZN_1065: SirA family protein [K04085; EC 2.8.1.-]
TUZN_1100: SirA family protein [K04085; EC 2.8.1.-]
TUZN_1093: SirA family protein [K04085; EC 2.8.1.-]
TUZN_1585: putative molybdenum cofactor biosynthesis protein A [K03639; EC 4.1.99.22]
TUZN_1508: Radical SAM domain protein [K03639; EC 4.1.99.22]
TUZN_0318: thiamineS protein [K03636]
TUZN_1736: MoaD family protein [K03636]
TUZN_1734: thiamineS protein [K03636]
TUZN_0598: molybdenum cofactor biosynthesis protein D/E [K21142; EC 2.8.1.12]
TUZN_1394: UBA/THIF-type NAD/FAD binding protein [K21029; EC 2.7.7.80]
TUZN_1587: molybdenum cofactor biosynthesis protein (moaC) [K03637; EC 4.6.1.17]
TUZN_1360: molybdenum cofactor synthesis domain protein [K03638; EC 2.7.7.75]
TUZN_0258: thiamine biosynthesis protein ThiI [K03151; EC 2.8.1.4]
TUZN_0314: predicted metalloprotease, containing Jab1/MPN domain protein [K21140; EC 3.13.1.6]
